Organism: Brassica oleracea var. oleracea
Source: Boleracea_oleraceaCyc enzyme list, placed on PMN pathways by enzyme name (computationally predicted pathway/genome database)

Steps:
1. (indol-3-yl)acetate + L-phenylalanine + ATP => H+ + indole-3-acetyl-phenylalanine + AMP + diphosphate (EC 6.3)
   enzyme: indole-3-acetyl-phenylalanine synthetase, encoded by Bo1g004760, Bo9g023750, Bo3g009140, Bo2g011210, Bo7g048440, Bo1g048130, Bo2g041710, Bo8g039460, Bo4g002340, Bo5g053450, Bo8g100590, Bo7g111320, Bo7g011450, Bo9g166800, Bo3g022080
2. (indol-3-yl)acetate + L-valine + ATP => H+ + indole-3-acetyl-valine + AMP + diphosphate (EC 6.3)
   enzyme: indole-3-acetyl-valine synthetase, encoded by Bo1g004760, Bo9g023750, Bo1g048130, Bo2g041710, Bo8g100590, Bo7g111320, Bo3g022080
3. (indol-3-yl)acetate + L-glutamine + ATP => H+ + indole-3-acetyl-glutamine + AMP + diphosphate (EC 6.3)
   enzyme: indole-3-acetyl-glutamine synthetase, encoded by Bo3g009140, Bo2g011210, Bo7g048440, Bo1g048130, Bo2g041710, Bo8g039460, Bo4g002340, Bo5g053450, Bo7g111320, Bo7g011450, Bo9g166800, Bo3g022080
   follows step 1
4. (indol-3-yl)acetate + L-glutamate + ATP => H+ + indole-3-acetyl-glutamate + AMP + diphosphate (EC 6.3)
   enzyme: indole-3-acetyl-glutamate synthetase, encoded by Bo1g004760, Bo9g023750, Bo3g009140, Bo2g011210, Bo7g048440, Bo1g048130, Bo2g041710, Bo8g039460, Bo4g002340, Bo5g053450, Bo8g100590, Bo7g111320, Bo7g011450, Bo9g166800, Bo3g022080
   follows step 1, 2
5. (indol-3-yl)acetate + L-aspartate + ATP => H+ + indole-3-acetyl-L-aspartate + AMP + diphosphate (EC 6.3)
   enzyme: indole-3-acetyl-aspartate synthetase, encoded by Bo1g004760, Bo9g023750, Bo3g009140, Bo2g011210, Bo7g048440, Bo1g048130, Bo2g041710, Bo8g039460, Bo4g002340, Bo5g053450, Bo8g100590, Bo7g111320, Bo7g011450, Bo9g166800, Bo3g022080
   follows step 1, 2, 3
6. (indol-3-yl)acetate + L-alanine + ATP => H+ + indole-3-acetyl-L-alanine + AMP + diphosphate (EC 6.3)
   enzyme: indole-3-acetyl-alanine synthetase, encoded by Bo3g009140, Bo2g011210, Bo7g048440, Bo1g048130, Bo2g041710, Bo8g039460, Bo4g002340, Bo5g053450, Bo7g111320, Bo7g011450, Bo9g166800, Bo3g022080
   follows step 1, 2, 3, 4
7. (indol-3-yl)acetate + L-leucine + ATP => H+ + indole-3-acetyl-L-leucine + diphosphate + AMP (EC 6.3)
   no enzyme is linked to this step in the database
   follows step 1, 2, 3, 4, 5

Genes (15): Bo1g004760, Bo9g023750, Bo3g009140, Bo2g011210, Bo7g048440, Bo1g048130, Bo2g041710, Bo8g039460, Bo4g002340, Bo5g053450, Bo8g100590, Bo7g111320, Bo7g011450, Bo9g166800, Bo3g022080

The pathway described above is: indole-3-acetate inactivation VIII

Identifier: PWY-6219
Synonyms: IAA-amino acid conjugate biosynthesis; indole-3-acetyl-amino acid conjugate biosynthesis; IAA-amide conjugate biosynthesis
Pathway class: Indole-3-acetate Inactivation
Evidence in the reference record: experimental
References: PMID 15659623

Summary (from the reference record of this pathway):
Indole-3-acetic acid (IAA), a prevalent form of auxin, is an important phytohormone that affects many aspects of plant development throughout the whole plant life cycle. IAA also plays a crucial role in allowing plants to respond to the biotic and abiotic stimuli they encounter [PMID 15749753]. IAA is subject to a number of biochemical modifications that regulate its activity and allow plants to fine tune their levels of active auxin [PMID 15749753]. IAA can be conjugated to a number of amino acids through the activity of enzymes with structural similarity to the firefly luciferase family of adenylate forming enzymes [PMID 15659623]. Some of these amino acid modifications can be reversed through the activity of amido hydrolases [PMID 7792259, 10072397], suggesting that some compounds, such as IAA-alanine and IAA-leucine, are storage forms of auxin that can be metabolized to contribute to the pool of free auxin [PMID 15659623]. Other IAA-amino acid conjugates, such as IAA-aspartate, are targeted for further breakdown ([PMID 9733548] (see indole-3-acetate degradation IV) and act as intermediates in IAA catabolic pathways. Given the importance of auxin homeostatic maintenance, the transcripts encoding several IAA-amido synthetases are up-regulated in response to applications of free auxin (rev in [PMID 15659623]). Together with an array of other IAA-based modification pathways (see superpathway of indole-3-acetate conjugate biosynthesis), IAA-amino acid conjugation appears to play a vital role in regulating the active levels of a potent phytohormone.
